# Solute transport > primary active transport > V-type ATPase complex > peripheral V1 subcomplex > subunit B

Organism: Lonicera japonica
Source: MapMan bin assignment (PLAZA 5.0)

Genes assigned to this bin (2):
- Lj5C436G8
- Lj9A400T57

Identifier: 24.1.1.2.2
Parent bin: Solute transport > primary active transport > V-type ATPase complex > peripheral V1 subcomplex
